A KEGG organism pathway
Organism: Magnolia sinica (Eukaryotes > Plants > other Core angiosperms > Magnolia family)
The steps and any description are KEGG's general ones. This genome's genes are matched to them by orthology.

[Reaction sequence 1]
Step 1: Uracil <=> 5,6-Dihydrouracil. 5,6-Dihydrouracil + NADP+ <=> Uracil + NADPH + H+ (R00978, EC 1.3.1.2). Catalysed by dihydropyrimidine dehydrogenase (NADP+): 131227128.
Step 2: 5,6-Dihydrouracil <=> 3-Ureidopropionate. 5,6-Dihydrouracil + H2O <=> 3-Ureidopropionate (R02269, EC 3.5.2.2). Catalysed by dihydropyrimidinase: 131251025, 131251026.
Step 3: 3-Ureidopropionate <=> beta-Alanine. 3-Ureidopropionate + H2O <=> beta-Alanine + CO2 + Ammonia (R00905, EC 3.5.1.6). Catalysed by beta-ureidopropionase: 131229758.
Step 4: New starting compound: Thymine => (R)-5,6-Dihydrothymine. (R)-5,6-Dihydrothymine + NADP+ <=> Thymine + NADPH + H+ (R01415, EC 1.3.1.2). Catalysed by dihydropyrimidine dehydrogenase (NADP+): 131227128.
Step 5: (R)-5,6-Dihydrothymine => (R)-3-Ureidoisobutyrate. (R)-5,6-Dihydrothymine + H2O <=> (R)-3-Ureidoisobutyrate (R03055, EC 3.5.2.2). Catalysed by dihydropyrimidinase: 131251025, 131251026.
Step 6: (R)-3-Ureidoisobutyrate => (R)-3-Amino-2-methylpropanoate. (R)-3-Ureidoisobutyrate + H2O <=> (R)-3-Amino-2-methylpropanoate + CO2 + Ammonia (R04666, EC 3.5.1.6). Catalysed by beta-ureidopropionase: 131229758.

[Reaction sequence 2]
Step 1: Propanoyl-CoA <=> Propenoyl-CoA. Propanoyl-CoA + Oxygen <=> Propenoyl-CoA + Hydrogen peroxide (R12356, EC 1.3.3.6). Catalysed by acyl-CoA oxidase: 131248230, 131223602, 131241107, 131242241.
Step 2: Propenoyl-CoA <=> 3-Hydroxypropionyl-CoA. 3-Hydroxypropionyl-CoA <=> Propenoyl-CoA + H2O (R03045, EC 4.2.1.17). Catalysed by enoyl-CoA hydratase: 131230333.
Step 3: 3-Hydroxypropionyl-CoA <=> 3-Hydroxypropanoate. 3-Hydroxypropanoate + CoA <=> 3-Hydroxypropionyl-CoA + H2O (R03158, EC 3.1.2.4). Catalysed by 3-hydroxyisobutyryl-CoA hydrolase: 131235468, 131235482, 131248166, 131223355, 131240830, 131232621, 131233559, 131233560.
Step 4: 3-Hydroxypropanoate <=> 3-Oxopropanoate. 3-Hydroxypropanoate + NAD+ <=> 3-Oxopropanoate + NADH + H+ (R01608, EC 1.1.1.59). Catalysed by 3-hydroxyisobutyrate/3-hydroxypropionate dehydrogenase: 131220787.
Step 5: 3-Oxopropanoate => Acetyl-CoA. 3-Oxopropanoate + CoA + NAD+ <=> Acetyl-CoA + CO2 + NADH + H+ (R00705, EC 1.2.1.18, 1.2.1.27). Catalysed by malonate-semialdehyde dehydrogenase (acetylating) / methylmalonate-semialdehyde dehydrogenase: 131218715, 131218717. Alternatively: 3-Oxopropanoate + CoA + NADP+ <=> Acetyl-CoA + CO2 + NADPH + H+ (R00706, EC 1.2.1.18). Catalysed by malonate-semialdehyde dehydrogenase (acetylating) / methylmalonate-semialdehyde dehydrogenase: 131218715, 131218717.

[Further reactions]
beta-Alanine => Pantothenate. ATP + (R)-Pantoate + beta-Alanine <=> AMP + Diphosphate + Pantothenate (R02473, EC 6.3.2.1). Catalysed by pantoate--beta-alanine ligase: 131240477.
L-Aspartate => beta-Alanine. L-Aspartate <=> beta-Alanine + CO2 (R00489, EC 4.1.1.15). Catalysed by glutamate decarboxylase: 131250700, 131251631, 131227352, 131227965.
Malonyl-CoA => Acetyl-CoA. Malonyl-CoA <=> Acetyl-CoA + CO2 (R00233, EC 4.1.1.9). Catalysed by malonyl-CoA decarboxylase: 131228670.
Spermine => Spermidine + 3-Aminopropanal. Spermine + Oxygen + H2O <=> Spermidine + 3-Aminopropanal + Hydrogen peroxide (R09076, EC 1.5.3.16, 1.5.3.17). Catalysed by spermine oxidase: 131217690; polyamine oxidase: 131237739, 131237740, 131226006; polyamine oxidase: 131220731, 131236929.
3-Aminopropanal => beta-Alanine. 3-Aminopropanal + NAD+ + H2O <=> beta-Alanine + NADH + H+ (R00904, EC 1.2.1.3). Catalysed by aldehyde dehydrogenase (NAD+): 131236621, 131251183, 131251188, 131224303, 131253442, 131255566, 131255571, 131227701, 131257948; aldehyde dehydrogenase family 7 member A1: 131251734.
Spermidine => 1,3-Diaminopropane + 4-Aminobutyraldehyde. Spermidine + Oxygen + H2O <=> 1,3-Diaminopropane + 4-Aminobutyraldehyde + Hydrogen peroxide (R01914, EC 1.5.3.14). Catalysed by polyamine oxidase: 131237739, 131237740, 131226006.
4-Aminobutyraldehyde => 4-Aminobutanoate. 4-Aminobutyraldehyde + NAD+ + H2O <=> 4-Aminobutanoate + NADH + H+ (R02549, EC 1.2.1.3). Catalysed by aldehyde dehydrogenase (NAD+): 131236621, 131251183, 131251188, 131224303, 131253442, 131255566, 131255571, 131227701, 131257948; aldehyde dehydrogenase family 7 member A1: 131251734.
1,3-Diaminopropane => 3-Aminopropanal. 1,3-Diaminopropane + Oxygen + H2O <=> 3-Aminopropanal + Ammonia + Hydrogen peroxide (R03139, EC 1.4.3.21). Catalysed by primary-amine oxidase: 131239802, 131232787, 131234036.
Spermidine => 3-Aminopropanal. Spermidine + Oxygen + H2O <=> Putrescine + 3-Aminopropanal + Hydrogen peroxide (R09077, EC 1.5.3.17). Catalysed by polyamine oxidase: 131220731, 131236929.

[Compounds on the reference map, across all species]
Acetyl-CoA; L-Aspartate; Malonyl-CoA; beta-Alanine; Propanoyl-CoA; Uracil; L-Histidine; 3-Oxopropanoate; Spermidine; 4-Aminobutanoate; Malonate; Carnosine; 5,6-Dihydrouracil; 4-Aminobutyraldehyde; Spermine; Propynoate; Pantothenate; Propenoyl-CoA; 1,3-Diaminopropane; 3-Hydroxypropanoate; N-Acetyl-beta-alanine; beta-Alanyl-N(pi)-methyl-L-histidine; beta-Alanyl-CoA; 3-Ureidopropionate; D-4'-Phosphopantothenate; Quinolinate; beta-Alanyl-L-arginine; beta-Alanyl-L-lysine; 3-Aminopropanal; 3-Hydroxypropionyl-CoA; beta-Nitropropanoate; 3-Aminopropiononitrile

Name of this pathway: beta-Alanine metabolism - Magnolia sinica
KEGG pathway msin00410
Class: Metabolism > Metabolism of other amino acids

[Modules complete in this genome]
Pyrimidine degradation, uracil => beta-alanine, thymine => 3-aminoisobutanoate (M00046)

[Related pathways]
Fatty acid biosynthesis; Pyrimidine metabolism; Alanine, aspartate and glutamate metabolism; Arginine and proline metabolism; Cyanoamino acid metabolism; Propanoate metabolism; Pantothenate and CoA biosynthesis
